Organism: Culicoidibacter larvae. Proteins placed by automatic annotation (unreviewed entries).

Sub-pathway: IMP from hypoxanthine
Step 1 of 1: hypoxanthine phosphoribosyltransferase (EC 2.4.2.8). Genes: hpt (FEZ08_01380, A0A5R8QJ69)
  IMP + diphosphate = hypoxanthine + 5-phospho-alpha-D-ribose 1-diphosphate [RHEA:17973]
  GMP + diphosphate = guanine + 5-phospho-alpha-D-ribose 1-diphosphate [RHEA:25424]
Step 1 of 1: hypoxanthine phosphoribosyltransferase (EC 2.4.2.8). Genes: hpt (FEZ08_05845, A0A5R8QEK9)
  GMP + diphosphate = guanine + 5-phospho-alpha-D-ribose 1-diphosphate [RHEA:25424]
  IMP + diphosphate = hypoxanthine + 5-phospho-alpha-D-ribose 1-diphosphate [RHEA:17973]

Pathway: IMP biosynthesis via salvage pathway (purine metabolism) in Culicoidibacter larvae.
